Cobalamine/B12 biosynthesis in Micromonospora aurantiaca ATCC 27029

Genome GCF_000145235.1 (Actinomycetota); 10 of 24 orthologous groups present.

- CysG, Uroporphyrinogen-III C-methyltransferase (COG0007; EC 2.1.1.107): MICAU_RS24735 (WP_013288081.1, 416 aa), MICAU_RS28145 (WP_013288745.1, 526 aa)
- CobB, Cobyrinic acid a,c-diamide synthase (COG1797; EC 6.3.5.9;EC6.3.5.11): MICAU_RS24760 (WP_013288086.1, 456 aa)
- PduO, Cob(II)alamin adenosyltransferase (COG2096; EC 2.5.1.17): MICAU_RS25570 (WP_013288247.1, 190 aa)
- CobQ, Cobyric acid synthase (COG1492; EC 6.3.5.10): MICAU_RS24800 (WP_013288094.1, 514 aa)
- CbiB, Cobalamin biosynthesis protein CobD/CbiB (COG1270; EC 6.3.1.10): MICAU_RS24805 (WP_085985961.1, 335 aa)
- CobU, Adenosyl cobinamide kinase/adenosyl cobinamide phosphate guanylyltransferase (COG2087; EC 2.7.7.62;EC 2.7.1.156): MICAU_RS22890 (WP_013287724.1, 682 aa)
- CobS, Cobalamin synthase CobS (adenosylcobinamide-GDP ribazoletransferase) (COG0368; EC 2.7.8.26): MICAU_RS22895 (WP_013287725.1, 257 aa)
- SirB, Sirohydrochlorin ferrochelatase (COG2138; EC 4.99.1.3): MICAU_RS26140 (WP_041799111.1, 249 aa)
- CobT, NaMN:DMB phosphoribosyltransferase (COG2038; EC 2.4.2.21): MICAU_RS22890 (WP_013287724.1, 682 aa), MICAU_RS24740 (WP_013288082.1, 357 aa)
- CbiZ, Adenosylcobinamide hydrolase (COG1865; EC 3.5.1.90): MICAU_RS29440 (WP_013289005.1, 235 aa)
Not found in this genome: CobF (COG2243), CobJ (COG1010), CobM (COG2875), CobK (COG2099), CobL (COG2241), CobL (COG2242), CobH (COG2082), CobN (COG1429), CobT2 (COG4547), BtuR (COG2109), CobY (COG2266), CbiK (COG4822), CbiG (COG2073), CbiD (COG1903)
